Pathway: Sesquiterpenoid and triterpenoid biosynthesis - Zea mays (maize)
KEGG pathway zma00909
Organism: Zea mays (maize) (Eukaryotes > Plants > Monocots > Grass family)
The steps and any description are KEGG's general ones. This genome's genes are matched to them by orthology.
Class: Metabolism > Metabolism of terpenoids and polyketides

Sesquiterpenoids (C15 terpenoids) are a group of terpenoids consisting of three isoprene units. They are derive from farnesyl diphosphate (FPP) and can be cyclized to produce various skeletal structures. Sesquiterpenoid biosynthesis begins with the loss of diphosphate from FPP under the action of sesquiterpene synthesis enzymes, generating an allylic cation that is highly susceptible to intramolecular attacks. Cyclization of the farnesyl cation may take place onto either of the remaining double bonds with the result that 6-, 10-, or 11-membered rings may be formed. Many sesquiterpenoids have been isolated from plants, fungi, marine organisms, and Streptomyces species. This map shows a few examples of acyclic and cyclic sesquiterpenoids.

Reactions
trans,trans-Farnesyl diphosphate => Presqualene diphosphate. 2 trans,trans-Farnesyl diphosphate <=> Diphosphate + Presqualene diphosphate (R00702, EC 2.5.1.21). Catalysed by farnesyl-diphosphate farnesyltransferase: 100191601, 541614.
Presqualene diphosphate => Squalene. Presqualene diphosphate + NADPH + H+ <=> Diphosphate + Squalene + NADP+ (R02872, EC 2.5.1.21). Catalysed by farnesyl-diphosphate farnesyltransferase: 100191601, 541614.
Squalene => (S)-2,3-Epoxysqualene. Squalene + Oxygen + [Reduced NADPH---hemoprotein reductase] <=> (S)-2,3-Epoxysqualene + [Oxidized NADPH---hemoprotein reductase] + H2O (R02874, EC 1.14.14.17). Catalysed by squalene monooxygenase: 100274333, 100285558.
(S)-2,3-Epoxysqualene <=> Achilleol B (R09908, EC 5.4.99.48). Catalysed by achilleol B synthase: 100193317, 100285643, 103626416, 103653555, 103654534.
trans,trans-Farnesyl diphosphate => beta-Farnesene. trans,trans-Farnesyl diphosphate <=> beta-Farnesene + Diphosphate (R08695, EC 4.2.3.47). Catalysed by beta-farnesene/exo-alpha-bergamotene synthase: 732751; acyclic sesquiterpene synthase: 100274033, 541974.
trans,trans-Farnesyl diphosphate => (2E,6E)-Farnesol. trans,trans-Farnesyl diphosphate + H2O <=> (2E,6E)-Farnesol + Diphosphate (R08697, EC 3.1.7.6). Catalysed by acyclic sesquiterpene synthase: 100274033, 541974.
(2E,6E)-Farnesol => 2-trans,6-trans-Farnesal. (2E,6E)-Farnesol + NAD+ <=> 2-trans,6-trans-Farnesal + NADH + H+ (R10412, EC 1.1.1.354). Catalysed by NAD+-dependent farnesol dehydrogenase: 100272889.
trans,trans-Farnesyl diphosphate => (3R,6E)-Nerolidol. trans,trans-Farnesyl diphosphate + H2O <=> (3R,6E)-Nerolidol + Diphosphate (R09618, EC 4.2.3.49). Catalysed by acyclic sesquiterpene synthase: 100274033, 541974.
(S)-beta-Bisabolene <=> (S)-beta-Macrocarpene (R09625, EC 5.5.1.17). Catalysed by (S)-beta-macrocarpene synthase: 103641097, 103641099, 542688.

Compounds on the reference map, across all species
trans,trans-Farnesyl diphosphate; Squalene; (S)-2,3-Epoxysqualene; (2E,6E)-Farnesol; Pentalenene; Trichodiene; Aristolochene; (2Z,6E)-Farnesol; Presqualene diphosphate; 2-trans,6-trans-Farnesal; PR-toxin; Nivalenol; Tetrahymanol; Diplopterol; Diploptene; delta-Cadinene; Gossypol; alpha-Amyrin; beta-Amyrin; Lupeol; Taraxerol; Costunolide; Capsidiol; beta-Caryophyllene; alpha-Farnesene; beta-Farnesene; Germacrene B; Humulene; Longifolene; Nerolidol; beta-Selinene; Solavetivone; Vetispiradiene; Amorpha-4,11-diene; (+)-Germacrene A; (-)-Germacrene D; (1E,4S,5E,7R)-Germacra-1(10),5-dien-11-ol; (+)-epi-Isozizaene; Geosmin; (S)-beta-Bisabolene; gamma-Bisabolene; gamma-Humulene; (+)-Valencene; (5S)-Albaflavenol; Albaflavenone; (5R)-Albaflavenol; 8-epi-Cedrol; Germacra-1(10),4,11(13)-trien-12-ol; Germacrene A acid; 5-Epiaristolochene; Solavetivol; 24-Hydroxy-beta-amyrin; (+)-alpha-Santalene; (+)-alpha-Barbatene; (+)-delta-Selinene; (3R,6E)-Nerolidol; Germacrene C; (E)-gamma-Bisabolene; (E)-alpha-Bisabolene; (S)-beta-Macrocarpene; cis-Muurola-3,5-diene; Patchoulol; Isomultiflorenol; Cucurbitadienol; Protostadienol; Arabidiol; Dammarenediol-II; Thalianol; Germanicol; Dammara-20,24-diene; Camelliol C; Lupan-3beta,20-diol; (+)-beta-Chamigrene; Parkeol; Pentalen-13-al; (+)-beta-Caryophyllene; (+)-Caryolan-1-ol; 7-epi-alpha-Selinene; 5-epi-alpha-Selinene; Avermitilol; Achilleol B; alpha-seco-Amyrin; Marneral; beta-seco-Amyrin; Tirucalla-7,24-dien-3beta-ol; Baruol; (E)-2-epi-beta-Caryophyllene; (+)-epi-alpha-Bisabolol; (+)-Thujopsene

Related pathways
Steroid biosynthesis; Terpenoid backbone biosynthesis

References
Crock J et al. Isolation and bacterial expression of a sesquiterpene synthase cDNA clone from peppermint (Mentha x piperita, L.) that produces the aphid alarm pheromone (E)-beta-farnesene. Proc Natl Acad Sci U S A 94:12833-8 (1997) PMID:9371761
Nagegowda DA et al. Two nearly identical terpene synthases catalyze the formation of nerolidol and linalool in snapdragon flowers. Plant J 55:224-39 (2008) doi:10.1111/j.1365-313X.2008.03496.x
Bertea CM et al. Isoprenoid biosynthesis in Artemisia annua: cloning and heterologous expression of a germacrene A synthase from a glandular trichome cDNA library. Arch Biochem Biophys 448:3-12 (2006) doi:10.1016/j.abb.2006.02.026
de Kraker JW et al. Biosynthesis of costunolide, dihydrocostunolide, and leucodin. Demonstration of cytochrome p450-catalyzed formation of the lactone ring present in sesquiterpene lactones of chicory. Plant Physiol 129:257-68 (2002) doi:10.1104/pp.010957
Jaroszewski JW et al. On the botanical distribution of chiral forms of gossypol. Planta Med 58:454-8 (1992) doi:10.1055/s-2006-961512
Steele CL et al. Sesquiterpene synthases from grand fir (Abies grandis). Comparison of constitutive and wound-induced activities, and cDNA isolation, characterization, and bacterial expression of delta-selinene synthase and gamma-humulene synthase. J Biol Chem 273:2078-89 (1998) PMID:9442047
Fraga BM. Natural sesquiterpenoids. Nat Prod Rep 25:1180-209 (2008) doi:10.1039/b806216c
Field B et al. Formation of plant metabolic gene clusters within dynamic chromosomal regions. Proc Natl Acad Sci U S A 108:16116-21 (2011) doi:10.1073/pnas.1109273108
Field B and Osbourn AE. Metabolic diversification--independent assembly of operon-like gene clusters in different plants. Science 320:543-7 (2008) doi:10.1126/science.1154990
Qi X et al. A gene cluster for secondary metabolism in oat: implications for the evolution of metabolic diversity in plants. Proc Natl Acad Sci U S A 101:8233-8 (2004) doi:10.1073/pnas.0401301101
